AGORA2 Vibrio furnissii CIP 102972: Sulfur metabolism
Organism: Vibrio furnissii CIP 102972
12 reactions and 25 genes.

1. S-Alkyl-L-cysteine S-oxide alkyl-sulfenate-lyase (ACOASL)
   S-Alkyl-L-cysteine S-oxide <-> 2-aminoacrylic acid + Alkyl sulfenate  (cytosol)
   Genes: FIU11_RS11490 [WP_004725531.1] or VFA_RS05745 or VFA_RS16090 or FIU11_RS22495 [WP_004727923.1]

2. thiol-containing-reductant:hydroperoxide oxidoreductase (H2O2OR)
   2 Aryl thiol + Hydroperoxide <-> H2O + alcohol + Oxidized thiol-containing reductant (R-S-S-R)  (cytosol)
   Genes: ahpC [WP_004727833.1] or FIU11_RS23155 [WP_004727991.1] or FIU11_RS23255 [WP_004728012.1] or bcp [WP_004724724.1]

3. 2-mercaptoethanesulfonate,acetoacetate:NADP+ oxidoreductase (MESAAOR)
   Acetoacetate + Coenzyme M + NADP+ <-> CO2 + NADPH + 2-(2-Oxopropylthio)ethanesulfonate  (cytosol)
   Genes: WP_004727461.1 or trxB [WP_038151265.1]

4. S-Methyl-3-phospho-1-thio-D-glycerate phosphohydrolase (MPTGPH)
   H2O + S-Methyl-3-phospho-1-thio-D-glycerate <-> H+ + S-Methyl-1-thio-D-glycerate + phosphate  (cytosol)
   Genes: FIU11_RS01235 [WP_004728574.1] or VFA_RS19480

5. Sulfoacetaldehyde acetyltransferase (SACALDACT), EC 2.3.3.15
   phosphate + Sulfoacetaldehyde -> Acetyl phosphate + H+ + Sulfite  (cytosol)
   Genes: VFA_RS06400

6. sulfite reductase (NADPH2) (SULR), EC 1.8.2.2
   3 H2O + Hydrogen sulfide + 3 NADP+ <-> 5 H+ + 3 NADPH + Sulfite  (cytosol)
   Genes: VFA_RS00080 and VFA_RS00085

7. Thiosulfate Sulfurtransferase (THSFST), EC 2.8.1.1
   hydrogen cyanide + thiosulfate(2-) <-> H+ + Sulfite + thiocyanate  (cytosol)
   Genes: VFA_RS02465

8. Thiosulfate thiol sulfurtransferase (TSULST)
   2 Reduced glutathione + thiosulfate(2-) <-> Oxidized glutathione + Hydrogen sulfide + Sulfite  (cytosol)
   Genes: FIU11_RS19995 [WP_004727420.1] or VFA_RS13605

9. thiocyanate aminohydrolase (TCAH)
   H2O + 2 H+ + thiocyanate <-> Carbonyl sulfide + Ammonium  (cytosol)
   Genes: VFA_RS15635

10. Sulfate adenyltransferase (SADT2), EC 2.7.7.4
   ATP + GTP + H2O + sulfate -> 5-adenylyl sulfate(2-) + GDP + phosphate + Diphosphate  (cytosol)
   Genes: VFA_RS19790 and (cysD [WP_038152619.1] or VFA_RS19785)

11. AMP,sulfite:thioredoxin-disulfide oxidoreductase(adenosine-5-phosphosulfate-forming) (PAAMOR), EC 1.8.4.10
   H2O + Phosphoadenosine phosphosulfate + Reduced thioredoxin -> AMP + 2 H+ + phosphate + Sulfite + Oxidized thioredoxin  (cytosol)
   Genes: VFA_RS00075 and unknown gene

12. Thioredoxin reductase (EC 1.8.1.9) (TRDRr)
   H+ + NADPH + Oxidized thioredoxin <-> NADP+ + Reduced thioredoxin  (cytosol)
   Genes: VFA_RS08315 or VFA_RS13795

Genes: FIU11_RS11490, VFA_RS05745, VFA_RS16090, FIU11_RS22495, ahpC, FIU11_RS23155, FIU11_RS23255, bcp, WP_004727461.1, trxB, FIU11_RS01235, VFA_RS19480, VFA_RS00075, VFA_RS06400, VFA_RS19790, cysD, VFA_RS19785, VFA_RS00080, VFA_RS00085, VFA_RS15635, VFA_RS02465, VFA_RS08315, VFA_RS13795, FIU11_RS19995, VFA_RS13605